One subsystem of EMBL GEMs Pseudophaeobacter arcticus DSM 23566, a genome-scale metabolic model of Pseudophaeobacter arcticus DSM 23566: 12 reactions and 14 genes.
The model file names no subsystems; reactions are grouped by the subsystem or pathway that their identifiers have in BiGG, VMH, KEGG or MetaCyc, so a group may be only a fragment of its pathway.

1. Allantoate amidinohydrolase  reversible, EC 3.5.3.4
   Allantoate + H2O ⇌ (-)-Ureidoglycolate + Urea  (cytosol)
   Genes: WP_027241930.1

2. N-Formyl-L-glutamate amidohydrolase, EC 3.5.1.68
   H2O + N-Formyl-L-glutamate → Formate + L-Glutamate + 2 H+  (cytosol)
   Genes: WP_027241911.1

3. Histidinol-phosphate transaminase, EC 2.6.1.9
   L-Glutamate + 3-(Imidazol-4-yl)-2-oxopropyl phosphate → 2-Oxoglutarate + L-Histidinol phosphate  (cytosol)
   Genes: WP_027241035.1

4. Histidinol-phosphatase, EC 3.1.3.15
   H2O + L-Histidinol phosphate → L-Histidinol + Phosphate  (cytosol)
   Genes: WP_027240708.1

5. Histidinol dehydrogenase, EC 1.1.1.23
   H2O + L-Histidinol + 2 NAD+ → 3 H+ + L-Histidine + 2 NADH  (cytosol)
   Genes: WP_027241860.1

6. Phosphoribosylpyrophosphate synthetase, EC 2.7.6.1
   ATP + Alpha-D-Ribose 5-phosphate ⇌ AMP + H+ + 5-Phospho-alpha-D-ribose 1-diphosphate  (cytosol)
   Genes: WP_027241144.1

7. ATP phosphoribosyltransferase, EC 2.4.2.17
   ATP + 5-Phospho-alpha-D-ribose 1-diphosphate → Diphosphate + 1-(5-Phosphoribosyl)-ATP  (cytosol)
   Genes: WP_027239461.1

8. Phosphoribosyl-ATP pyrophosphatase, EC 3.6.1.31
   H2O + 1-(5-Phosphoribosyl)-ATP → H+ + Diphosphate + 1-(5-Phosphoribosyl)-AMP  (cytosol)
   Genes: WP_027239644.1 or WP_027240121.1

9. Phosphoribosyl-AMP cyclohydrolase, EC 3.5.4.19
   H2O + 1-(5-Phosphoribosyl)-AMP → 1-(5-Phosphoribosyl)-5-[(5-phosphoribosylamino)methylideneamino]imidazole-4-carboxamide  (cytosol)
   Genes: WP_027239644.1 or WP_027240121.1

10. 1-(5-phosphoribosyl)-5-[(5-phosphoribosylamino)methylideneamino)imidazole-4-carboxamide isomerase, EC 5.3.1.16
   1-(5-Phosphoribosyl)-5-[(5-phosphoribosylamino)methylideneamino]imidazole-4-carboxamide ⇌ 5-[(5-phospho-1-deoxyribulos-1-ylamino)methylideneamino]-1-(5-phosphoribosyl)imidazole-4-carboxamide  (cytosol)
   Genes: WP_027239647.1 or WP_027240518.1

11. Imidazole-glycerol-3-phosphate synthase, EC 4.1.3.-
   L-Glutamine + 5-[(5-phospho-1-deoxyribulos-1-ylamino)methylideneamino]-1-(5-phosphoribosyl)imidazole-4-carboxamide → 5-Amino-1-(5-Phospho-D-ribosyl)imidazole-4-carboxamide + D-erythro-1-(Imidazol-4-yl)glycerol 3-phosphate + L-Glutamate + H+  (cytosol)
   Genes: WP_027239645.1 or (WP_027239645.1 and WP_027239652.1)

12. Imidazoleglycerol-phosphate dehydratase, EC 4.2.1.19
   D-erythro-1-(Imidazol-4-yl)glycerol 3-phosphate → H2O + 3-(Imidazol-4-yl)-2-oxopropyl phosphate  (cytosol)
   Genes: WP_027239655.1

Subsystem: Histidine metabolism